A KEGG organism pathway
Organism: Musca domestica (house fly) (Eukaryotes > Animals > Insects > Diptera)
Projected from a reference pathway through KEGG orthologs, so not all of it need apply to this organism.

## Genes
* 101891690: N-glycosylase/DNA lyase [K03660; EC 3.2.2.-, 4.2.99.18]
* 131805969: N-glycosylase/DNA lyase-like [K03660; EC 3.2.2.-, 4.2.99.18]
* Nthl1 (101890769): endonuclease III-like protein 1 [K10773; EC 3.2.2.-, 4.2.99.18]
* Smug (101900036): single-strand selective monofunctional uracil DNA glycosylase [K10800; EC 3.2.2.-]
* Rrp1 (101900317): recombination repair protein 1 isoform X2 [K10771; EC 3.1.11.2]
* PNKP (101899475): uncharacterized protein F21D5.5 [K08073; EC 3.1.3.32, 2.7.1.78]
* gkt (101892347): probable tyrosyl-DNA phosphodiesterase isoform X2 [K10862; EC 3.1.4.-]
* Dsp1 (101891750): high mobility group protein DSP1 isoform X1 [K10802]
* Parp1 (101896797): poly [ADP-ribose] polymerase [K24070; EC 2.4.2.30]
* Parg (101889784): poly(ADP-ribose) glycohydrolase [K07759; EC 3.2.1.143]
* Aptx (101891634): aprataxin-like protein [K10863; EC 3.6.1.70, 3.6.1.71, 3.6.1.72]
* 101899315: DNA repair protein XRCC1 isoform X1 [K10803]
* 131804392: DNA repair protein XRCC1-like isoform X1 [K10803]
* tam (101887948): DNA polymerase subunit gamma-1, mitochondrial [K02332; EC 2.7.7.7]
* 101891260: DNA polymerase subunit gamma-2, mitochondrial isoform X1 [K02333]
* 131806651: DNA polymerase subunit gamma-2, mitochondrial-like isoform X1 [K02333]
* DNAlig3 (101900837): DNA ligase 3 [K10776; EC 6.5.1.1]
* PolD1 (101889918): DNA polymerase delta catalytic subunit [K02327; EC 2.7.7.7]
* 101897957: DNA polymerase delta subunit 2 [K02328]
* 131801622: DNA polymerase delta subunit 2-like [K02328]
* 101888326: DNA polymerase delta subunit 3 [K03504]
* 131803992: DNA polymerase delta subunit 3-like [K03504]
* DNApol-epsilon255 (101898658): DNA polymerase epsilon catalytic subunit 1 [K02324; EC 2.7.7.7]
* DNApol-epsilon58 (101900186): DNA polymerase epsilon subunit 2 [K02325; EC 2.7.7.7]
* Chrac-14 (101888159): DNA polymerase epsilon subunit 3 [K02326; EC 2.7.7.7]
* 101890239: DNA polymerase epsilon subunit 4 [K03506; EC 2.7.7.7]
* 131800959: DNA polymerase epsilon subunit 4-like [K03506; EC 2.7.7.7]
* PCNA2 (101895843): proliferating cell nuclear antigen [K04802]
* 131806157: LOW QUALITY PROTEIN: proliferating cell nuclear antigen-like [K04802]
* 131807063: LOW QUALITY PROTEIN: proliferating cell nuclear antigen-like [K04802]
* 101892845: replication factor C subunit 1 [K10754]
* Gnf1 (131800620): replication factor C subunit 1 [K10754]
* RfC4 (101894410): replication factor C subunit 2 [K10755]
* 101897517: replication factor C subunit 4 [K10755]
* RfC3 (101887938): replication factor C subunit 5 [K10756]
* RfC38 (101888939): replication factor C subunit 3 [K10756]

The pathway described above: Base excision repair - Musca domestica (house fly)
KEGG pathway mde03410
Class: Genetic Information Processing > Replication and repair
